Organism: Xenorhabdus beddingii. Proteins placed by automatic annotation (unreviewed entries).

Member: ADP-glyceromanno-heptose 6-epimerase (EC 5.1.3.20). Genes: hldD (Xbed_02587, A0A1Y2SJU9)
  ADP-D-glycero-beta-D-manno-heptose = ADP-L-glycero-beta-D-manno-heptose [RHEA:17577]
Member: D-glycero-beta-D-manno-heptose 1-phosphate adenylyltransferase (EC 2.7.7.70); D-glycero-beta-D-manno-heptose-7-phosphate kinase (EC 2.7.1.167). Genes: hldE (Xbed_02012, A0A1Y2SMR8)
  D-glycero-beta-D-manno-heptose 1-phosphate + ATP + H(+) = ADP-D-glycero-beta-D-manno-heptose + diphosphate [RHEA:27465]
  D-glycero-beta-D-manno-heptose 7-phosphate + ATP = D-glycero-beta-D-manno-heptose 1,7-bisphosphate + ADP + H(+) [RHEA:27473]
Member: lipid IVA 3-deoxy-D-manno-octulosonic acid transferase (EC 2.4.99.12); (Kdo)-lipid IVA 3-deoxy-D-manno-octulosonic acid transferase (EC 2.4.99.13). Genes: Xbed_02597 (A0A1Y2SJV9)
  lipid IVA (E. coli) + CMP-3-deoxy-beta-D-manno-octulosonate = alpha-Kdo-(2->6)-lipid IVA (E. coli) + CMP + H(+) [RHEA:28066]
  alpha-Kdo-(2->6)-lipid IVA (E. coli) + CMP-3-deoxy-beta-D-manno-octulosonate = alpha-Kdo-(2->4)-alpha-Kdo-(2->6)-lipid IVA (E. coli) + CMP + H(+) [RHEA:28062]

Pathway: LPS core biosynthesis (bacterial outer membrane biogenesis) in Xenorhabdus beddingii.
